MapMan bin: Vesicle trafficking > post-Golgi trafficking > vesicle tethering > HOPS/CORVET tethering complexes > CORVET-specific component VPS3
Species: Helianthus annuus
Database: MapMan bin assignment (PLAZA 5.0)
Identifier: 22.3.4.9.7
Parent bin: Vesicle trafficking > post-Golgi trafficking > vesicle tethering > HOPS/CORVET tethering complexes

Genes assigned to this bin (1):
- HanXRQChr14g0457361
